Organism: Leersia perrieri
Source: PlantRegMap (part 1 of 3)
Method: promoter scan with the factor's binding motif, no further support

Genes with the motif in their promoter (4509):
LPERR05G01350, LPERR08G20090, LPERR08G03280, LPERR06G09520, LPERR12G06700, LPERR02G01280, LPERR11G03570, LPERR05G12530, LPERR02G21000, LPERR03G25740, LPERR01G18700, LPERR03G21950, LPERR11G04460, LPERR11G04150, LPERR08G11120, LPERR02G27790, LPERR03G02140, LPERR08G14430, LPERR09G08880, LPERR07G16270, LPERR04G02340, LPERR04G20150, LPERR09G06820, LPERR06G17700, LPERR05G21980,
LPERR12G10250, LPERR07G03060, LPERR01G00840, LPERR04G02520, LPERR08G00480, LPERR05G07890, LPERR11G01580, LPERR06G10210, LPERR01G33960, LPERR01G30740, LPERR06G21980, LPERR03G31210, LPERR05G03780, LPERR01G35740, LPERR06G04340, LPERR04G16780, LPERR11G02850, LPERR01G38640, LPERR04G02620, LPERR05G08960, LPERR08G17830, LPERR08G04380, LPERR10G14330, LPERR01G25840, LPERR07G09660,
LPERR03G22400, LPERR08G07740, LPERR08G03700, LPERR08G06460, LPERR02G24320, LPERR05G14790, LPERR02G01850, LPERR03G21040, LPERR08G18440, LPERR03G30960, LPERR02G04400, LPERR02G12550, LPERR05G16100, LPERR07G10010, LPERR01G17510, LPERR07G19570, LPERR05G02240, LPERR05G17480, LPERR07G02840, LPERR12G13720, LPERR05G06390, LPERR04G02760, LPERR03G11450, LPERR10G09840, LPERR08G10250,
LPERR06G20870, LPERR03G09800, LPERR09G05390, LPERR08G00430, LPERR08G04830, LPERR02G02350, LPERR06G00820, LPERR08G03420, LPERR08G13720, LPERR04G12360, LPERR02G03980, LPERR06G01720, LPERR02G23370, LPERR12G16100, LPERR08G03370, LPERR03G04580, LPERR02G30480, LPERR01G18610, LPERR11G13410, LPERR07G10070, LPERR05G17870, LPERR02G09010, LPERR11G15270, LPERR02G00430, LPERR08G12730,
LPERR07G23340, LPERR12G03310, LPERR01G31750, LPERR06G22440, LPERR10G12180, LPERR06G15560, LPERR06G21520, LPERR05G14130, LPERR04G05680, LPERR07G10350, LPERR06G15240, LPERR05G03390, LPERR03G30010, LPERR02G21540, LPERR05G16980, LPERR04G12830, LPERR03G13110, LPERR01G03600, LPERR12G06800, LPERR04G22850, LPERR03G05710, LPERR07G00750, LPERR12G10670, LPERR01G26540, LPERR10G05870,
LPERR12G02810, LPERR11G01100, LPERR03G20630, LPERR08G02470, LPERR01G23570, LPERR09G08800, LPERR02G08900, LPERR09G14810, LPERR12G08850, LPERR01G12950, LPERR10G02260, COQ3, LPERR06G02710, LPERR09G03220, LPERR02G07690, LPERR02G03600, LPERR04G13820, LPERR02G24560, LPERR01G20650, LPERR04G24910, LPERR02G30090, LPERR02G14320, LPERR05G00520, LPERR03G26790, LPERR05G09580,
LPERR09G14610, LPERR11G01320, LPERR05G07860, LPERR09G13140, LPERR01G29230, LPERR01G19290, LPERR04G09240, LPERR02G14970, LPERR05G11730, LPERR02G20180, LPERR10G02060, LPERR09G11460, LPERR07G22210, LPERR06G04190, LPERR12G10730, LPERR03G17170, LPERR07G04690, LPERR10G09710, LPERR07G02680, LPERR10G00800, LPERR10G00850, LPERR04G15530, LPERR03G31060, LPERR04G15330, LPERR03G33250,
LPERR09G10440, LPERR06G04000, LPERR12G00130, LPERR01G06000, LPERR07G03970, LPERR01G32520, LPERR12G13830, LPERR11G02290, EPlLPEG00000001339, LPERR01G30960, LPERR01G39380, LPERR10G10010, LPERR11G19090, LPERR10G15170, LPERR11G02080, LPERR02G05580, LPERR05G02730, LPERR08G03720, LPERR01G36410, LPERR11G15950, LPERR03G17460, LPERR02G26620, LPERR04G23990, LPERR04G11260, LPERR02G24950,
LPERR03G04000, LPERR10G10620, LPERR06G15080, LPERR10G07650, LPERR04G13420, LPERR03G16100, LPERR10G14070, LPERR11G18080, LPERR04G07260, LPERR02G13300, LPERR02G10640, LPERR09G09390, LPERR05G02520, LPERR08G20030, LPERR04G02170, LPERR04G25520, LPERR11G11730, LPERR07G04640, LPERR01G13510, LPERR04G12680, LPERR02G09950, LPERR02G01740, LPERR02G03960, LPERR04G12510, LPERR03G28600,
LPERR04G17250, LPERR10G12760, LPERR03G28710, LPERR03G00950, LPERR11G07500, LPERR03G10190, LPERR01G05150, LPERR07G23880, LPERR01G33840, LPERR06G19240, LPERR11G08110, LPERR06G09310, LPERR06G03350, LPERR07G22200, LPERR02G12790, LPERR06G14730, LPERR12G15490, LPERR06G12770, LPERR12G04240, LPERR08G01320, LPERR03G01370, LPERR01G07040, LPERR07G21910, LPERR03G07290, LPERR01G02890,
LPERR10G05500, LPERR12G02990, LPERR01G22680, LPERR04G00020, LPERR06G20110, LPERR01G07010, LPERR06G06100, LPERR09G09870, LPERR07G13770, LPERR07G07170, LPERR05G16560, LPERR02G01020, LPERR05G16060, LPERR07G03080, LPERR12G15610, LPERR09G02610, LPERR10G06280, LPERR04G05690, LPERR08G19460, LPERR03G35470, LPERR05G14710, LPERR04G25390, LPERR11G05840, LPERR06G00880, LPERR02G27020,
LPERR03G06560, LPERR02G24240, LPERR09G06160, LPERR03G04190, LPERR03G01670, LPERR08G19130, LPERR05G19010, LPERR09G01470, LPERR01G17960, LPERR01G12180, LPERR02G27570, LPERR05G03710, LPERR06G08240, LPERR12G09880, LPERR05G19240, LPERR10G06180, LPERR02G06700, LPERR05G22490, LPERR07G05360, LPERR01G20220, LPERR11G05600, LPERR01G11080, LPERR07G13850, LPERR11G16760, LPERR07G22710,
LPERR05G22750, LPERR02G12060, LPERR08G08020, LPERR01G30910, LPERR02G28200, LPERR04G19240, LPERR08G03300, LPERR05G05900, LPERR01G27930, LPERR03G19700, LPERR03G12140, LPERR02G04390, LPERR07G11050, LPERR08G14210, LPERR10G04930, LPERR05G03600, LPERR03G17030, LPERR11G03290, LPERR01G13530, LPERR01G37780, LPERR11G04620, LPERR02G13050, LPERR11G17870, LPERR07G07180, LPERR08G02120,
LPERR02G16600, LPERR02G31650, LPERR12G14700, LPERR06G09020, LPERR06G23560, LPERR12G16880, LPERR07G19290, LPERR03G31590, LPERR08G11570, LPERR04G00870, LPERR08G14230, LPERR02G16510, LPERR02G31040, LPERR07G08380, LPERR12G07910, LPERR01G39780, LPERR06G11660, LPERR11G07510, LPERR09G11970, LPERR06G16200, LPERR04G03350, LPERR10G14380, LPERR03G17600, LPERR12G15380, LPERR01G05720,
LPERR09G13780, LPERR07G12990, LPERR10G14920, LPERR03G05030, LPERR01G23640, LPERR11G04840, LPERR03G08620, LPERR10G12280, LPERR12G16960, LPERR01G15630, LPERR04G25350, LPERR01G03420, LPERR10G10750, LPERR08G13190, LPERR06G05670, LPERR02G14520, LPERR04G14920, LPERR08G08940, EPlLPEG00000000117, LPERR03G00830, LPERR01G05940, LPERR03G12520, LPERR06G05280, LPERR04G09810, LPERR08G08700,
LPERR12G04870, LPERR03G25210, LPERR09G08310, LPERR05G10960, LPERR03G13560, LPERR07G06620, LPERR10G09660, LPERR01G11250, LPERR02G08590, LPERR05G21460, LPERR03G29540, LPERR03G12460, LPERR03G09810, LPERR09G02750, LPERR03G30290, LPERR04G14900, LPERR12G16940, LPERR02G31870, LPERR07G16870, LPERR01G01690, LPERR01G27060, LPERR11G05950, LPERR05G04190, LPERR01G12120, EPlLPEG00000000684,
LPERR07G15580, LPERR03G14210, LPERR01G11220, LPERR03G24520, LPERR06G21420, LPERR03G25840, LPERR10G15590, LPERR09G16160, LPERR04G09830, LPERR01G12650, LPERR09G05770, LPERR03G13850, LPERR04G11190, LPERR08G01950, LPERR04G15140, LPERR01G28650, LPERR09G13090, LPERR08G01620, LPERR06G22680, LPERR03G06230, LPERR01G26560, LPERR04G06580, LPERR07G14080, LPERR06G22510, LPERR01G37040,
LPERR03G26770, LPERR11G07110, LPERR06G00110, LPERR01G38380, LPERR05G07950, LPERR07G05520, LPERR11G13190, LPERR01G00340, LPERR11G15280, LPERR01G10050, LPERR02G29280, LPERR05G10430, LPERR03G16530, LPERR03G23920, LPERR07G13910, LPERR01G39840, LPERR02G15330, LPERR11G11860, LPERR03G27640, LPERR07G18130, LPERR10G00120, LPERR12G05280, LPERR07G03750, LPERR10G06020, LPERR03G07570,
LPERR07G19470, LPERR12G12250, LPERR07G06110, LPERR04G21090, LPERR04G23850, LPERR07G22660, LPERR07G12420, LPERR03G32120, LPERR01G24960, LPERR08G08310, LPERR10G11590, LPERR09G04390, LPERR03G25520, LPERR12G12610, LPERR09G04140, LPERR03G06450, LPERR12G00530, LPERR07G06850, LPERR02G11100, LPERR05G22300, LPERR02G12080, LPERR10G08400, LPERR09G04760, LPERR04G25360, LPERR11G05450,
LPERR03G25650, LPERR07G23010, LPERR07G19750, LPERR07G07730, LPERR02G20730, LPERR11G14520, LPERR03G34560, LPERR05G03460, LPERR03G21270, LPERR10G10280, LPERR12G11060, LPERR08G18500, LPERR07G16030, LPERR07G02890, LPERR11G01020, LPERR02G00250, LPERR05G12550, LPERR03G07080, LPERR12G06120, LPERR12G14890, LPERR01G22760, LPERR05G22610, LPERR11G14360, LPERR07G07270, LPERR05G22130,
LPERR02G31210, LPERR07G00560, LPERR10G14720, LPERR11G13850, LPERR07G11600, LPERR01G15970, LPERR03G02820, LPERR01G24040, LPERR05G23290, LPERR11G16420, LPERR08G05290, LPERR02G14090, LPERR07G04340, LPERR04G20980, LPERR05G21580, LPERR09G05580, LPERR12G11880, LPERR01G16440, LPERR03G12900, LPERR07G00430, LPERR09G00980, LPERR07G19190, LPERR05G06990, LPERR03G08770, LPERR01G39430,
LPERR05G02980, LPERR12G04330, LPERR04G22580, LPERR03G07620, LPERR02G14930, LPERR08G04540, LPERR04G09310, LPERR07G22800, LPERR03G17010, LPERR01G33210, LPERR11G07300, LPERR03G03620, LPERR07G22030, LPERR11G17470, LPERR11G15920, LPERR03G33130, LPERR08G16970, LPERR01G33970, LPERR08G02670, LPERR08G20470, LPERR04G15810, LPERR12G00520, LPERR11G02120, LPERR08G12040, LPERR03G11290,
LPERR05G13250, LPERR06G06450, LPERR03G07640, LPERR11G06050, LSM8, LPERR10G13480, LPERR12G09700, LPERR03G28350, LPERR11G03030, LPERR06G05610, LPERR06G05630, LPERR06G04450, LPERR06G23080, LPERR02G15980, LPERR01G20610, LPERR01G39640, LPERR08G06060, LPERR05G10720, LPERR06G23700, LPERR06G14400, LPERR04G22930, LPERR12G11660, LPERR01G30840, LPERR03G13790, LPERR03G04690,
LPERR02G31290, LPERR03G10340, LPERR04G24330, LPERR03G23850, LPERR07G18020, LPERR06G07490, LPERR05G12060, LPERR03G09890, LPERR01G25490, LPERR01G30250, LPERR11G06980, LPERR07G08620, LPERR05G14140, LPERR12G13410, LPERR01G04920, LPERR09G13250, LPERR11G14320, LPERR07G20620, LPERR02G15730, LPERR11G11470, LPERR06G19860, LPERR06G18250, LPERR06G21640, LPERR03G22000, LPERR01G13020,
LPERR01G01720, LPERR06G15460, LPERR03G17350, LPERR02G07960, LPERR03G20490, LPERR10G09420, LPERR11G10910, LPERR09G05130, LPERR03G34740, LPERR03G01390, LPERR04G09790, LPERR04G24440, LPERR02G13920, LPERR09G00100, LPERR05G04440, LPERR03G32670, LPERR03G12890, LPERR12G13580, LPERR08G20620, LPERR08G10750, LPERR03G00410, LPERR04G17670, LPERR03G23740, LPERR08G11290, LPERR06G09060,
LPERR09G12080, LPERR11G15740, LPERR01G09220, LPERR05G13370, LPERR06G23830, LPERR03G33710, LPERR11G07470, LPERR05G15200, LPERR03G06690, LPERR12G00510, LPERR01G25780, LPERR01G13940, LPERR09G01160, LPERR03G22450, LPERR12G16460, LPERR04G16910, LPERR06G08340, LPERR11G14200, LPERR10G13140, LPERR06G03080, LPERR11G13510, LPERR03G33920, LPERR07G08320, LPERR02G08940, LPERR08G01700,
LPERR05G05480, LPERR11G12450, LPERR01G37440, LPERR01G20620, LPERR10G14220, LPERR10G03270, LPERR10G12900, LPERR11G13990, LPERR05G12220, LPERR07G16480, LPERR08G06910, LPERR07G20500, LPERR04G03860, LPERR05G20380, LPERR01G21850, LPERR09G12550, LPERR05G04670, LPERR11G16990, LPERR02G03620, LPERR04G07440, LPERR11G19640, LPERR12G16230, LPERR04G23230, LPERR02G16610, LPERR02G09110,
LPERR02G05180, LPERR02G08240, LPERR07G20210, LPERR03G01690, LPERR05G08190, LPERR08G11830, LPERR12G03960, LPERR10G10640, LPERR11G03710, LPERR09G01980, LPERR11G04440, LPERR08G08210, LPERR02G27630, LPERR11G03490, LPERR04G22680, EPlLPEG00000001829, LPERR04G19320, LPERR04G01470, LPERR02G17660, LPERR08G15840, LPERR09G16410, LPERR12G00440, LPERR04G02200, LPERR04G18830, LPERR02G08390,
LPERR01G18530, LPERR03G23500, LPERR12G11450, LPERR01G16650, LPERR04G01870, LPERR08G08520, LPERR07G19460, LPERR02G13470, LPERR03G05330, LPERR01G33410, LPERR01G08210, LPERR07G18880, LPERR07G19820, LPERR02G03100, LPERR10G11980, LPERR02G24350, LPERR10G07570, LPERR12G16950, LPERR03G16390, LPERR08G11710, LPERR05G15400, LPERR09G05080, LPERR04G16370, LPERR02G28730, EPlLPEG00000000650,
LPERR01G13190, LPERR01G16610, LPERR05G09390, LPERR02G14900, LPERR01G15790, LPERR02G01560, LPERR06G07570, LPERR11G04130, LPERR12G14260, LPERR01G17490, LPERR01G26920, LPERR06G07770, LPERR08G01740, LPERR12G10400, LPERR01G37030, LPERR06G21790, LPERR02G24590, LPERR02G22510, LPERR02G18690, EPlLPEG00000001875, LPERR08G17060, LPERR02G28840, LPERR02G24550, LPERR08G03030, LPERR03G33080,
LPERR08G01410, LPERR01G07180, LPERR09G06220, LPERR10G00600, LPERR07G17810, LPERR11G11000, LPERR08G04000, LPERR06G23110, LPERR06G02780, LPERR11G14190, LPERR04G03750, LPERR11G05590, LPERR03G08790, LPERR05G10230, LPERR07G21160, LPERR06G20640, LPERR06G15110, LPERR02G05650, LPERR06G18470, LPERR11G03910, LPERR12G15480, LPERR02G06990, LPERR12G13650, LPERR11G11620, LPERR04G02790,
LPERR06G19810, LPERR12G06270, LPERR06G21450, LPERR03G15230, LPERR04G20620, LPERR09G10910, LPERR02G05310, LPERR01G27690, LPERR01G35870, LPERR05G04900, LPERR05G08720, LPERR12G12910, LPERR02G29030, LPERR03G31460, LPERR01G39980, LPERR01G15620, LPERR04G16650, LPERR09G14790, LPERR08G19580, LPERR10G07630, LPERR08G11600, LPERR07G14410, LPERR03G35260, LPERR09G16300, LPERR11G03230,
LPERR09G08200, LPERR01G36660, LPERR08G20670, LPERR01G22190, LPERR09G08670, LPERR06G04070, LPERR01G16130, LPERR01G04640, LPERR03G00270, LPERR04G10170, LPERR08G20370, LPERR05G00060, LPERR05G13590, LPERR11G05910, LPERR03G12260, LPERR07G17060, LPERR10G07660, LPERR09G10100, LPERR12G16560, LPERR11G18600, LPERR01G22570, LPERR11G06070, LPERR04G04420, LPERR03G30410, LPERR08G09300,
LPERR05G21790, LPERR01G23360, LPERR04G10460, LPERR08G18070, LPERR11G09450, LPERR09G06080, LPERR01G02080, LPERR09G02180, LPERR11G09100, LPERR01G30310, LPERR05G20350, LPERR10G02440, LPERR02G18710, LPERR01G19330, LPERR03G12510, LPERR09G11680, LPERR02G23110, LPERR12G16610, LPERR10G05720, LPERR01G17850, LPERR09G03170, LPERR03G02760, LPERR03G35650, LPERR07G15320, LPERR01G39260,
LPERR09G01320, LPERR03G28670, LPERR11G02720, LPERR02G02940, LPERR01G13570, EPlLPEG00000001255, LPERR02G20870, LPERR01G02540, EPlLPEG00000001431, LPERR02G18410, LPERR03G00480, LPERR04G01080, LPERR10G02050, LPERR08G11720, LPERR07G02780, LPERR07G23730, LPERR05G05760, LPERR03G17420, LPERR01G06580, LPERR04G16250, LPERR07G15920, LPERR01G12730, LPERR02G06630, LPERR07G11970, LPERR12G15050,
LPERR03G14520, LPERR02G21710, LPERR01G35840, LPERR05G19450, LPERR04G13890, LPERR10G08510, LPERR08G18090, LPERR09G03070, LPERR01G05380, LPERR05G05450, LPERR02G24720, LPERR06G23760, LPERR01G10260, LPERR04G26160, LPERR06G15010, LPERR06G03280, LPERR08G02540, LPERR04G24730, LPERR10G10870, LPERR09G14470, LPERR01G08100, LPERR10G12270, LPERR02G10230, LPERR01G00430, LPERR03G30760,
LPERR03G34970, LPERR06G02840, LPERR05G19420, LPERR07G20560, LPERR07G12080, LPERR08G10190, LPERR06G08270, LPERR03G23060, LPERR02G05670, LPERR05G04820, LPERR03G33810, LPERR03G17950, LPERR02G24150, LPERR11G09340, LPERR02G16040, LPERR02G10970, LPERR05G13130, LPERR01G06300, LPERR01G16530, LPERR02G14250, LPERR02G07700, LPERR06G14290, LPERR04G17240, LPERR06G08860, LPERR10G06070,
LPERR03G35750, LPERR05G08820, LPERR02G20840, LPERR03G28420, LPERR06G22310, LPERR01G21350, LPERR04G03460, LPERR02G25910, LPERR08G14850, LPERR02G11450, LPERR03G26010, LPERR06G08960, LPERR07G16600, LPERR01G01740, LPERR03G10740, LPERR08G17440, LPERR06G02180, LPERR05G01940, LPERR11G10190, LPERR12G02540, LPERR07G10450, LPERR02G24530, LPERR08G08150, LPERR03G24000, LPERR03G26620,
LPERR02G00980, LPERR06G09450, LPERR02G04470, LPERR02G08300, LPERR03G32540, LPERR08G14040, LPERR08G05920, LPERR11G08270, LPERR01G17730, LPERR09G07800, LPERR01G04550, LPERR10G01690, LPERR03G15350, LPERR02G12320, LPERR03G04110, LPERR03G03660, LPERR03G28570, LPERR11G03590, LPERR09G11540, LPERR08G16840, LPERR01G01490, LPERR08G17680, LPERR05G18550, LPERR10G03050, LPERR04G17350,
LPERR05G19030, LPERR11G11700, LPERR07G08270, LPERR12G13820, LPERR04G04840, LPERR11G18700, LPERR12G16020, LPERR04G18910, LPERR01G29450, LPERR12G14040, LPERR12G10210, LPERR05G02770, LPERR05G00940, LPERR02G25050, LPERR10G06510, LPERR07G22770, LPERR06G02870, LPERR05G22560, LPERR06G00690, EPlLPEG00000001848, LPERR10G00150, LPERR09G02310, LPERR02G01630, LPERR06G18720, LPERR11G14900,
LPERR12G02630, LPERR07G11490, LPERR12G07450, LPERR05G07780, LPERR06G16980, LPERR06G19940, LPERR12G06730, LPERR03G09510, LPERR10G00680, LPERR07G03990, LPERR08G07560, LPERR03G21090, LPERR07G18260, LPERR05G14930, LPERR02G07150, LPERR02G01380, LPERR07G23600, LPERR01G26810, LPERR05G08430, LPERR03G20070, LPERR02G13950, LPERR07G03460, LPERR08G12460, LPERR06G10730, LPERR04G20670,
LPERR02G01030, LPERR08G12280, LPERR09G03460, LPERR09G15640, LPERR11G06890, LPERR04G06720, LPERR05G05070, LPERR05G12890, LPERR06G22290, LPERR03G25220, LPERR11G15480, LPERR03G04650, LPERR04G01430, LPERR09G11630, LPERR08G10090, LPERR11G11960, LPERR02G24870, LPERR08G18160, LPERR07G05420, LPERR07G18320, LPERR02G13220, LPERR10G09570, LPERR02G29430, LPERR06G06060, LPERR06G06070,
LPERR02G08540, LPERR12G04090, LPERR08G04560, LPERR02G26720, LPERR12G07000, LPERR09G06200, LPERR04G07380, LPERR05G15070, LPERR10G04640, LPERR12G13010, LPERR09G14970, LPERR11G20210, LPERR05G12350, LPERR05G15510, LPERR01G10310, LPERR01G19540, LPERR04G13450, LPERR06G02990, LPERR08G03180, LPERR02G04490, LPERR12G13750, LPERR01G30510, LPERR01G17320, LPERR09G13260, LPERR04G10260,
LPERR01G30950, LPERR12G12720, LPERR05G10320, LPERR01G38890, LPERR08G03580, LPERR01G27660, LPERR02G31440, LPERR06G22450, LPERR01G11060, LPERR03G29150, LPERR03G32130, LPERR01G26000, LPERR02G18990, LPERR09G03290, LPERR03G15140, LPERR08G16650, LPERR04G02180, LPERR01G06290, LPERR02G24210, LPERR07G01340, LPERR02G08960, LPERR05G22270, LPERR03G30210, LPERR05G10440, LPERR08G18610,
LPERR03G33580, LPERR02G05740, LPERR08G09120, LPERR02G01000, LPERR06G06200, LPERR09G02500, LPERR11G06510, LPERR08G17180, LPERR01G08220, LPERR05G05890, LPERR05G06710, LPERR01G28060, LPERR08G17650, LPERR12G14780, LPERR07G23210, LPERR01G23820, LPERR08G06130, LPERR05G04950, LPERR12G01500, LPERR05G23470, LPERR02G31580, LPERR04G12210, LPERR03G02210, LPERR06G03820, LPERR07G12390,
LPERR03G14640, LPERR08G12000, LPERR09G01220, LPERR03G27920, LPERR04G05070, LPERR02G14620, LPERR09G15670, LPERR07G03710, LPERR01G10070, LPERR01G29770, LPERR06G18360, LPERR01G11650, LPERR04G07130, LPERR08G09000, LPERR01G10690, LPERR02G10210, LPERR01G14270, LPERR01G01730, LPERR09G09910, LPERR12G02200, LPERR12G08940, LPERR01G13400, LPERR03G05930, LPERR02G23030, LPERR09G11510,
LPERR12G14930, LPERR09G00670, LPERR11G17400, LPERR07G20440, LPERR03G22990, LPERR01G17820, LPERR08G13020, LPERR09G01350, LPERR04G25000, LPERR07G10170, LPERR06G17940, LPERR03G31830, LPERR02G05430, LPERR04G08960, LPERR10G02540, LPERR12G13540, EPlLPEG00000001280, LPERR12G15640, LPERR01G10610, LPERR09G05920, LPERR10G10080, LPERR01G34750, LPERR06G05950, LPERR01G40190, LPERR02G00310,
LPERR08G07680, LPERR05G13840, LPERR11G00980, LPERR03G23970, LPERR06G12370, LPERR04G26070, LPERR09G03970, LPERR03G21020, LPERR01G12670, LPERR07G06760, LPERR01G36010, LPERR10G02690, LPERR01G10280, LPERR01G16840, LPERR05G02740, LPERR01G01200, LPERR06G18820, LPERR06G05710, LPERR12G14320, LPERR11G10260, LPERR03G01740, LPERR05G02660, LPERR04G13290, LPERR02G05440, LPERR06G05240,
LPERR05G03640, NCS6, LPERR02G08860, LPERR03G28590, LPERR05G02930, LPERR08G08990, LPERR06G12180, LPERR02G20280, LPERR04G00660, LPERR10G10730, LPERR10G06010, LPERR05G06100, LPERR11G16470, LPERR03G22940, LPERR07G04400, LPERR06G20740, LPERR07G12130, LPERR01G38750, LPERR01G08590, LPERR02G11410, LPERR07G13990, LPERR08G02200, LPERR02G31340, LPERR06G21350, LPERR05G16270,
LPERR05G00100, LPERR11G05150, LPERR02G25750, LPERR11G15810, LPERR06G09860, LPERR03G14970, LPERR05G18690, LPERR09G05650, LPERR10G05670, LPERR03G27970, LPERR04G14020, LPERR11G07210, LPERR04G00780, LPERR01G05360, LPERR02G22280, LPERR12G11570, LPERR10G05820, LPERR03G10640, LPERR09G03340, LPERR08G09020, LPERR05G01470, LPERR02G13780, LPERR09G08610, LPERR02G30850, LPERR02G14240,
LPERR12G00620, LPERR10G09220, LPERR03G20400, LPERR06G16470, LPERR05G02760, LPERR01G11800, LPERR05G19170, LPERR06G18390, LPERR07G07430, LPERR06G05030, LPERR01G31810, LPERR03G14120, LPERR05G00900, LPERR11G05570, LPERR11G10040, LPERR04G18300, LPERR12G16240, LPERR07G21070, LPERR01G33420, LPERR10G09320, LPERR05G12180, LPERR11G14860, LPERR02G20130, LPERR07G22480, LPERR06G02320,
LPERR05G07380, LPERR09G06240, LPERR03G19430, LPERR11G01210, LPERR12G08990, LPERR01G22940, LPERR06G11740, LPERR05G13190, LPERR07G00930, LPERR07G21570, LPERR11G17040, LPERR07G08800, LPERR08G03310, LPERR10G08010, LPERR05G07040, LPERR12G04550, LPERR02G10000, LPERR02G10530, LPERR08G10820, LPERR12G05650, LPERR11G19300, LPERR01G38930, LPERR04G10060, LPERR11G02940, LPERR02G29210,
LPERR05G06420, LPERR01G09780, EPlLPEG00000001445, LPERR05G21840, LPERR06G07100, LPERR05G21520, LPERR02G16970, LPERR07G04750, LPERR05G18700, LPERR07G12220, LPERR08G05000, LPERR02G30980, LPERR05G18800, LPERR10G14240, LPERR09G07370, LPERR11G15940, LPERR05G11770, LPERR01G17480, LPERR03G10670, LPERR06G03740, LPERR12G14190, LPERR05G10220, LPERR05G05720, LPERR12G10620, LPERR12G11940,
LPERR02G02900, LPERR03G13210, LPERR01G33330, LPERR05G04220, LPERR04G24480, LPERR07G10380, LPERR06G09070, LPERR09G04920, LPERR05G23550, LPERR06G00500, LPERR11G17340, LPERR02G30080, LPERR11G19210, LPERR03G17980, LPERR02G19630, LPERR07G22220, LPERR05G03750, LPERR08G17490, LPERR12G10470, LPERR10G11150, LPERR07G19920, LPERR07G04760, LPERR10G08790, LPERR11G03850, LPERR02G16270,
LPERR02G17120, LPERR02G29330, LPERR06G19380, LPERR05G02970, LPERR03G15000, LPERR11G04740, LPERR04G02470, LPERR01G16860, LPERR01G38870, LPERR09G10890, LPERR10G03140, LPERR01G17440, LPERR03G15580, LPERR03G07380, LPERR10G02680, LPERR04G05660, LPERR07G17030, LPERR01G18270, LPERR11G16880, LPERR01G05910, LPERR01G14990, LPERR01G01500, LPERR03G23640, LPERR09G11770, LPERR02G03610,
LPERR01G09720, LPERR02G28880, LPERR08G19510, LPERR10G07380, LPERR05G02200, LPERR05G10070, LPERR01G18100, LPERR02G26270, LPERR03G25830, LPERR07G17790, LPERR06G08490, LPERR07G06980, LPERR10G15410, LPERR09G11090, LPERR08G17530, LPERR08G16710, LPERR02G24730, LPERR02G04270, LPERR03G22850, LPERR05G10520, LPERR03G23820, LPERR03G16020, LPERR09G00790, LPERR02G25520, LPERR01G31300,
LPERR01G02720, LPERR06G20930, LPERR03G24010, LPERR11G07420, EPlLPEG00000000804, LPERR03G20330, LPERR04G13180, LPERR09G13990, LPERR09G11160, LPERR07G18810, LPERR02G00720, LPERR02G04030, LPERR10G10220, LPERR10G11010, LPERR07G04620, LPERR03G06710, LPERR11G14880, LPERR08G06090, LPERR03G24510, LPERR12G01490, LPERR11G12520, LPERR02G00770, LPERR11G19030, LPERR03G22600, LPERR03G03670,
LPERR12G16080, LPERR05G10240, LPERR01G18670, LPERR11G00380, LPERR09G00620, LPERR02G29740, LPERR02G11160, LPERR03G17290, LPERR05G20150, LPERR01G15430, LPERR02G01350, LPERR05G00450, LPERR05G22450, LPERR04G20970, LPERR10G13500, LPERR06G06620, LPERR06G22240, LPERR02G31320, LPERR06G15160, LPERR03G28890, LPERR01G32000, LPERR08G00240, LPERR02G09470, LPERR01G39450, LPERR08G05070,
LPERR08G09210, LPERR06G15250, LPERR03G08930, LPERR02G08750, LPERR03G06910, LPERR04G00920, LPERR09G05680, LPERR03G21560, LPERR06G19540, LPERR03G19380, LPERR05G00800, LPERR03G32900, LPERR07G06200, LPERR12G14370, LPERR12G17140, LPERR01G15070, LPERR03G16040, LPERR01G17970, LPERR01G14700, LPERR05G00210, LPERR09G11360, LPERR02G05130, LPERR01G09900, LPERR03G22100, LPERR06G08820,
LPERR08G00200, LPERR01G12290, LPERR06G02010, LPERR06G00870, LPERR07G00590, LPERR03G18560, LPERR03G06370, LPERR10G11100, LPERR03G24550, LPERR07G07960, LPERR10G13690, LPERR08G10660, LPERR05G22890, LPERR11G06710, LPERR09G02770, LPERR07G20000, LPERR08G00630, LPERR01G01140, LPERR11G04140, LPERR09G08630, LPERR04G13430, LPERR03G23810, LPERR03G24280, LPERR07G09900, LPERR07G03150,
LPERR03G33350, LPERR11G12440, LPERR02G12750, LPERR02G04330, LPERR01G36160, LPERR12G05290, LPERR04G04630, LPERR11G12750, LPERR01G39870, LPERR01G07960, LPERR06G10020, LPERR06G05840, LPERR06G03650, LPERR05G21760, LPERR07G18100, LPERR02G03370, LPERR02G10930, LPERR12G10170, LPERR12G09280, LPERR01G21980, LPERR12G16550, LPERR01G38770, LPERR02G16710, EPlLPEG00000001275, LPERR03G30430

Regulon: LPERR03G10190 targets
